Predicted complex SLBP-SYT5
Organism: Homo sapiens
Complex Portal accession: CPX-15224

Components:
- SYT5 (Synaptotagmin-5, UniProt O00445)
- SLBP (Histone RNA hairpin-binding protein, UniProt Q14493)

hu.MAP: huMAP3_06012.1
Evidence: machine learning method evidence used in automatic assertion (ECO:0008004)